A KEGG organism pathway
Organism: Apteryx rowi (Okarito brown kiwi) (Eukaryotes > Animals > Birds > Palaeognathae)
The steps and any description are KEGG's general ones. This genome's genes are matched to them by orthology.

## Interactions and regulation (reference wiring, genes placed by orthology)
  DNAJB1 inhibits DNAJC3.
  DNAJC3 inhibits EIF2AK2.
  EIF2AK2 phosphorylates EIF2S1.
  TRIM25 activates RIGI by ubiquitination.
  RIGI activates MAVS.
  MAVS indirectly activates CHUK/IKBKB/112977217 [IKBKA].
  MAVS activates TRAF3.
  CHUK/IKBKB/112977217 [IKBKA] phosphorylates NFKBIA.
  NFKBIA dissociates from NFKB1.
  NFKB1 induces expression of 112975327 [IL1B], IL6, IL12A/IL12B, 112977596 [IL8]/112977599 [IL8]/112977640 [IL8], 112968624 [CCL5]/112968638 [CCL5], 112977635 [CXCL10], 112969822 [IFNA]/112978363 [IFNA] and 112976152 [IFNB].
  TRAF3 activates the complex of TBK1 + IKBKE.
  TLR4 activates 112966772 [TRIF].
  112966772 [TRIF] indirectly activates CHUK/IKBKB/112977217 [IKBKA].
  112964611 [TLR7] activates MYD88.
  MYD88 activates IRAK4.
  IRAK4 activates CHUK/IKBKB/112977217 [IKBKA] and CHUK/112977217 [IKBKA].
  CHUK/112977217 [IKBKA] is linked to IRF7 (relation type not given).
  IRF7 induces expression of 112969822 [IFNA]/112978363 [IFNA] and 112976152 [IFNB].
  TLR3 activates 112966772 [TRIF].
  IFIH1 activates MAVS.
  CALCOCO2 inhibits TBK1.
  112969822 [IFNA]/112978363 [IFNA] activates IFNAR1/IFNAR2.
  IFNAR1/IFNAR2 binds JAK1/TYK2.
  JAK1/TYK2 activates STAT1/STAT2 by phosphorylation.
  112976152 [IFNB] activates IFNAR1/IFNAR2.
  IFNG activates IFNGR1/IFNGR2.
  IFNGR1/IFNGR2 binds JAK1/JAK2.
  JAK1/JAK2 activates STAT1 by phosphorylation.
  SOCS3 inhibits STAT1/STAT2.
  TNFSF10 activates 112973657 [TNFRSF10A_B]/112972388 [TNFRSF10A_B].
  112973657 [TNFRSF10A_B]/112972388 [TNFRSF10A_B] activates the complex of FADD + TRADD.
  The complex of FADD + TRADD activates CASP8/112976426 [CASP8].
  CASP8/112976426 [CASP8] activates BID and CASP3.
  BID activates BAK1.
  BAK1 activates 112970720 [CYC]/112966553 [CYC].
  112970720 [CYC]/112966553 [CYC] activates CASP9.
  CASP9 activates CASP3.
  112965025 [CASP1] indirectly activates 112975327 [IL1B] and IL18.
  PIK3R1 group (PIK3R1, PIK3R2, PIK3CA, PIK3CD, PIK3CB, 112976037 [PIK3R1_2_3]) activates Phosphatidylinositol-3,4,5-trisphosphate.
  Phosphatidylinositol-3,4,5-trisphosphate activates AKT1/AKT2/AKT3.
  CIITA induces expression of 112963740 [MHC2] group (112963740 [MHC2], 112963806 [MHC2], 112963807 [MHC2], 112965201 [MHC2], 112966631 [MHC2], 112966632 [MHC2], 112961735 [MHC2], 112961741 [MHC2], 112961742 [MHC2], 112962247 [MHC2], 112962249 [MHC2]).
  FASLG activates FAS.
  FAS activates the complex of FADD + TRADD.
  RSAD2 inhibits FDPS.
  APAF1 activates CASP9.
  PRKCA indirectly activates RAF1.
  RAF1 activates MAP2K1/MAP2K2 by phosphorylation.
  MAP2K1/MAP2K2 activates MAPK1 by phosphorylation.

## Genes
  112966412: plasminogen-like [K01315; EC 3.4.21.7]
  PLG (112966413): plasminogen [K01315; EC 3.4.21.7]
  112962209: kallikrein-14-like [K01312; EC 3.4.21.4]
  112962638: trypsin II-P29 [K01312; EC 3.4.21.4]
  TMPRSS2 (112971896): transmembrane protease serine 2 [K09633; EC 3.4.21.122]
  TMPRSS4 (112962047): transmembrane protease serine 4 [K09635; EC 3.4.21.-]
  PRKCB (112975652): protein kinase C beta type isoform X1 [K19662; EC 2.7.11.13]
  RNASEL (112975073): 2-5A-dependent ribonuclease [K01165]
  DNAJB1 (112965224): dnaJ homolog subfamily B member 1 [K09507]
  DNAJC3 (112965263): dnaJ homolog subfamily C member 3 [K09523]
  EIF2AK2 (112973366): interferon-induced, double-stranded RNA-activated protein kinase isoform X1 [K16195; EC 2.7.11.1]
  EIF2S1 (112975010): eukaryotic translation initiation factor 2 subunit 1 [K03237]
  TRIM25 (112966963): E3 ubiquitin/ISG15 ligase TRIM25 [K10652; EC 2.3.2.27]
  RIGI (112963181): LOW QUALITY PROTEIN: probable ATP-dependent RNA helicase DDX58 [K12646; EC 5.6.2.6]
  IFIH1 (112972046): interferon-induced helicase C domain-containing protein 1 isoform X1 [K12647; EC 5.6.2.6]
  NLRX1 (112967468): NLR family member X1 [K12653]
  MAVS (112969435): mitochondrial antiviral-signaling protein isoform X1 [K12648]
  112977217: inhibitor of nuclear factor kappa-B kinase subunit alpha-like [K04467; EC 2.7.11.10]
  CHUK (112962239): inhibitor of nuclear factor kappa-B kinase subunit alpha isoform X1 [K04467; EC 2.7.11.10]
  IKBKB (112974186): inhibitor of nuclear factor kappa-B kinase subunit beta [K07209; EC 2.7.11.10]
  NFKBIA (112977918): NF-kappa-B inhibitor alpha [K04734]
  NFKB1 (112972215): nuclear factor NF-kappa-B p105 subunit isoform X1 [K02580]
  CALCOCO2 (112969019): calcium-binding and coiled-coil domain-containing protein 2 isoform X1 [K21348]
  TLR3 (112960486): toll-like receptor 3 [K05401]
  112966772: TIR domain-containing adapter molecule 1-like isoform X1 [K05842]
  TRAF3 (112972701): TNF receptor-associated factor 3 isoform X1 [K03174]
  TBK1 (112968150): serine/threonine-protein kinase TBK1 [K05410; EC 2.7.11.10]
  IKBKE (112971687): inhibitor of nuclear factor kappa-B kinase subunit epsilon isoform X1 [K07211; EC 2.7.11.10]
  EP300 (112965716): histone acetyltransferase p300 isoform X1 [K04498; EC 2.3.1.48]
  CREBBP (112965831): CREB-binding protein [K04498; EC 2.3.1.48]
  TLR4 (112963054): toll-like receptor 4 isoform X1 [K10160]
  112964611: toll-like receptor 7 [K05404]
  MYD88 (112978275): myeloid differentiation primary response protein MyD88 [K04729]
  IRAK4 (112976393): interleukin-1 receptor-associated kinase 4 isoform X1 [K04733; EC 2.7.11.1]
  IRF7 (112962692): interferon regulatory factor 7 [K09447]
  112975327: interleukin-1 beta-like isoform X1 [K04519]
  IL6 (112974163): interleukin-6 [K05405]
  IL12A (112961972): interleukin-12 subunit alpha [K05406]
  IL12B (112978176): interleukin-12 subunit beta [K05425]
  112977596: interleukin-8-like [K10030]
  112977599: platelet factor 4-like [K10030]
  112977640: interleukin-8-like [K10030]
  112968624: C-C motif chemokine 5-like [K12499]
  112968638: C-C motif chemokine 5-like [K12499]
  112977635: C-X-C motif chemokine 10-like [K12671]
  112969822: interferon alpha-10-like [K05414]
  112978363: interferon beta-like [K05414]
  112976152: interferon-like [K05415]
  IFNAR1 (112971829): interferon alpha/beta receptor 1 isoform X1 [K05130]
  IFNAR2 (112971838): interferon alpha/beta receptor 2 isoform X1 [K05131]
  JAK1 (112970278): tyrosine-protein kinase JAK1 isoform X1 [K11217; EC 2.7.10.2]
  TYK2 (112962009): non-receptor tyrosine-protein kinase TYK2 [K11219; EC 2.7.10.2]
  SOCS3 (112974765): suppressor of cytokine signaling 3 [K04696]
  STAT1 (112978333): signal transducer and activator of transcription 1-alpha/beta [K11220]
  STAT2 (112974309): LOW QUALITY PROTEIN: signal transducer and activator of transcription 2 [K11221]
  112971897: interferon-induced GTP-binding protein Mx-like isoform X1 [K14754]
  ADAR (112973224): double-stranded RNA-specific adenosine deaminase isoform X1 [K12968; EC 3.5.4.37]
  112967281: protein PML-like isoform X1 [K10054; EC 2.3.2.-]
  PML (112967292): protein PML isoform X1 [K10054; EC 2.3.2.-]
  IFNG (112970486): interferon gamma [K04687]
  IFNGR1 (112971129): LOW QUALITY PROTEIN: interferon gamma receptor 1 [K05132]
  IFNGR2 (112971821): interferon gamma receptor 2 isoform X1 [K05133]
  JAK2 (112974545): tyrosine-protein kinase JAK2 isoform X1 [K04447; EC 2.7.10.2]
  CIITA (112964129): MHC class II transactivator isoform X1 [K08060; EC 2.7.11.1]
  112963740: HLA class II histocompatibility antigen, DR alpha chain-like isoform X1 [K06752]
  112963806: class II histocompatibility antigen, B-L beta chain-like [K06752]
  112963807: HLA class II histocompatibility antigen, DQ alpha 1 chain-like [K06752]
  112965201: rano class II histocompatibility antigen, A beta chain-like [K06752]
  112966631: LOW QUALITY PROTEIN: HLA class II histocompatibility antigen, DR alpha chain-like [K06752]
  112966632: LOW QUALITY PROTEIN: class II histocompatibility antigen, B-L beta chain-like [K06752]
  112961735: class II histocompatibility antigen, B-L beta chain-like [K06752]
  112961741: class II histocompatibility antigen, B-L beta chain-like isoform X1 [K06752]
  112961742: class II histocompatibility antigen, M beta 1 chain-like [K06752]
  112962247: HLA class II histocompatibility antigen, DR alpha chain-like [K06752]
  112962249: DLA class II histocompatibility antigen, DR-1 beta chain-like [K06752]
  112966225: apoptosis-associated speck-like protein containing a CARD [K12799]
  112965025: caspase-1-like isoform X1 [K01370; EC 3.4.22.36]
  IL18 (112967461): interleukin-18 [K05482]
  PIK3R1 (112969925): phosphatidylinositol 3-kinase regulatory subunit alpha isoform X1 [K02649]
  112976037: phosphatidylinositol 3-kinase regulatory subunit gamma isoform X1 [K02649]
  PIK3R2 (112966717): phosphatidylinositol 3-kinase regulatory subunit beta [K02649]
  PIK3CA (112963723): phosphatidylinositol 4,5-bisphosphate 3-kinase catalytic subunit alpha isoform isoform X1 [K00922; EC 2.7.1.153]
  PIK3CD (112970036): phosphatidylinositol 4,5-bisphosphate 3-kinase catalytic subunit delta isoform isoform X1 [K00922; EC 2.7.1.153]
  PIK3CB (112972913): phosphatidylinositol 4,5-bisphosphate 3-kinase catalytic subunit beta isoform [K00922; EC 2.7.1.153]
  AKT1 (112970977): RAC-alpha serine/threonine-protein kinase isoform X1 [K04456; EC 2.7.11.1]
  AKT2 (112960994): RAC-beta serine/threonine-protein kinase [K04456; EC 2.7.11.1]
  AKT3 (112973733): RAC-gamma serine/threonine-protein kinase isoform X1 [K04456; EC 2.7.11.1]
  CCND3 (112973433): G1/S-specific cyclin-D3 [K10152]
  CDK6 (112965890): cyclin-dependent kinase 6 isoform X1 [K02091; EC 2.7.11.22]
  TNFSF10 (112964213): tumor necrosis factor ligand superfamily member 10 [K04721]
  112973657: tumor necrosis factor receptor superfamily member 10B-like [K04722]
  112972388: tumor necrosis factor receptor superfamily member 6-like [K04722]
  FASLG (112977130): tumor necrosis factor ligand superfamily member 6 [K04389]
  FAS (112975229): tumor necrosis factor receptor superfamily member 6 [K04390]
  TNFRSF1A (112965943): tumor necrosis factor receptor superfamily member 1A [K03158]
  TRADD (112976683): tumor necrosis factor receptor type 1-associated DEATH domain protein [K03171]
  FADD (112977257): FAS-associated death domain protein [K02373]
  CASP8 (112976408): caspase-8 [K04398; EC 3.4.22.61]
  112976426: caspase-8-like isoform X1 [K04398; EC 3.4.22.61]
  BID (112968292): BH3-interacting domain death agonist isoform X1 [K04726]
  BAK1 (112961412): bcl-2 homologous antagonist/killer isoform X1 [K14021]
  VDAC1 (112964883): voltage-dependent anion-selective channel protein 1 [K05862]
  SLC25A5 (112963718): ADP/ATP translocase 2 [K05863]
  SLC25A31 (112969876): ADP/ATP translocase 4 [K05863]
  112960569: ADP/ATP translocase 3 [K05863]
  SLC25A4 (112974743): ADP/ATP translocase 1 [K05863]
  112970720: cytochrome c, somatic-like [K08738]
  112966553: cytochrome c [K08738]
  APAF1 (112974840): apoptotic protease-activating factor 1 isoform X1 [K02084]
  CASP9 (112966867): caspase-9 [K04399; EC 3.4.22.62]
  CASP3 (112974750): caspase-3 isoform X1 [K02187; EC 3.4.22.56]
  CPSF4L (112966986): putative cleavage and polyadenylation specificity factor subunit 4-like protein [K14404]
  CPSF4 (112974245): cleavage and polyadenylation specificity factor subunit 4 [K14404]
  PABPN1L (112978497): embryonic polyadenylate-binding protein 2 isoform X1 [K14396]
  PABPN1 (112967374): polyadenylate-binding protein 2 [K14396]
  NXF1 (112961129): nuclear RNA export factor 1 [K14284]
  NXT2 (112977313): NTF2-related export protein 2 isoform X1 [K14285]
  HNRNPUL1 (112965332): heterogeneous nuclear ribonucleoprotein U-like protein 1 [K15047]
  RAE1 (112975627): mRNA export factor isoform X1 [K14298]
  NUP98 (112978632): nuclear pore complex protein Nup98-Nup96 isoform X1 [K14297]
  RSAD2 (112966794): radical S-adenosyl methionine domain-containing protein 2 isoform X1 [K15045]
  FDPS (112978223): farnesyl pyrophosphate synthase isoform X1 [K00787; EC 2.5.1.1, 2.5.1.10]
  PRKCA (112966930): protein kinase C alpha type [K02677; EC 2.7.11.13]
  RAF1 (112966394): RAF proto-oncogene serine/threonine-protein kinase isoform X1 [K04366; EC 2.7.11.1]
  MAP2K1 (112970007): dual specificity mitogen-activated protein kinase kinase 1 isoform X1 [K04368; EC 2.7.12.2]
  MAP2K2 (112972305): dual specificity mitogen-activated protein kinase kinase 2 [K04369; EC 2.7.12.2]
  MAPK1 (112978378): mitogen-activated protein kinase 1 isoform X1 [K04371; EC 2.7.11.24]
  ACTG1 (112966901): actin, cytoplasmic 2 [K05692]
  112967343: actin, cytoplasmic type 5 [K05692]
  ACTB (112974241): actin, cytoplasmic 1 [K05692]
  112969979: ras-related protein Rab-11A-like [K07904]
  RAB11A (112970477): ras-related protein Rab-11A isoform X1 [K07904]
  RAB11B (112967596): ras-related protein Rab-11B [K07905]
  XPO1 (112965285): exportin-1 [K14290]
  KPNA1 (112963948): importin subunit alpha-5 isoform X1 [K23940]
  KPNA2 (112966961): importin subunit alpha-1 [K15043]
  KPNA7 (112974364): importin subunit alpha-8 [K15043]
  KPNA6 (112975583): importin subunit alpha-7 isoform X1 [K15042]
  KPNA5 (112966172): importin subunit alpha-6 isoform X1 [K15042]

Name of this pathway: Influenza A - Apteryx rowi (Okarito brown kiwi)
KEGG pathway arow05164
Class: Human Diseases > Infectious disease: viral
